L-asparagine biosynthesis in Adhaeribacter rhizoryzae

Class: Amino-acid biosynthesis. Proteins placed by automatic annotation (unreviewed entries).

Sub-pathway: L-asparagine from L-aspartate (ammonia route)
Step 1 of 1: aspartate--ammonia ligase (EC 6.3.1.1). Genes: asnA (F0145_16520, A0A5M6D7M0)
  L-aspartate + NH4(+) + ATP = L-asparagine + AMP + diphosphate + H(+) [RHEA:11372]
